# Starch and sucrose metabolism - Ammonifex degensii
KEGG pathway adg00500
Organism: Ammonifex degensii (Prokaryotes > Bacteria > Clostridia > Ammonifex)
Projected from a reference pathway through KEGG orthologs, so not all of it need apply to this organism.
Class: Metabolism > Carbohydrate metabolism

Glycogen biosynthesis, glucose-1P => glycogen/starch (module M00854, partly present)
1. D-Glucose 1-phosphate => UDP-glucose. UTP + D-Glucose 1-phosphate <=> Diphosphate + UDP-glucose (R00289, EC 2.7.7.9). Catalysed by UTP--glucose-1-phosphate uridylyltransferase: Adeg_1970.
2. UDP-glucose => Amylose. Reaction R00292. No gene is listed for this step.
3. From the substrate of step 1: D-Glucose 1-phosphate => ADP-glucose. Reaction R00948. No gene is listed for this step.
4. ADP-glucose => Amylose. ADP-glucose + Amylose <=> ADP + Amylose (R02421, EC 2.4.1.21). Catalysed by starch synthase: Adeg_0451.
5. Amylose <=> Starch (R02110, EC 2.4.1.18). Catalysed by 1,4-alpha-glucan branching enzyme: Adeg_0201, Adeg_0429.

Further reactions
D-Glucose 1-phosphate <=> D-Glucose 6-phosphate (R08639, EC 5.4.2.2). Catalysed by phosphomannomutase / phosphoglucomutase: Adeg_0496.
D-Glucose => D-Glucose 6-phosphate. ATP + D-Glucose <=> ADP + D-Glucose 6-phosphate (R00299, EC 2.7.1.2). Catalysed by glucokinase: Adeg_1821.
D-Glucose 6-phosphate <=> D-Fructose 6-phosphate (R00771, EC 5.3.1.9). Catalysed by glucose-6-phosphate isomerase: Adeg_1622.
UDP-glucose + D-Glucose 6-phosphate => alpha,alpha'-Trehalose 6-phosphate. UDP-glucose + alpha-D-Glucose 6-phosphate <=> UDP + alpha,alpha'-Trehalose 6-phosphate (R02737, EC 2.4.1.15). Catalysed by trehalose 6-phosphate synthase/phosphatase: Adeg_0651.
alpha,alpha'-Trehalose 6-phosphate => alpha,alpha-Trehalose. alpha,alpha'-Trehalose 6-phosphate + H2O <=> alpha,alpha-Trehalose + Orthophosphate (R02778, EC 3.1.3.12). Catalysed by trehalose 6-phosphate phosphatase: Adeg_0650; trehalose 6-phosphate synthase/phosphatase: Adeg_0651.
